# LOC104826936 targets

Organism: Tarenaya hassleriana
Source: PlantRegMap
Method: promoter scan with the factor's binding motif, no further support

Genes with the motif in their promoter (362):
LOC104798647, LOC104798675, LOC104798710, LOC104798728, LOC104798731, LOC104798732, LOC104798783, LOC104798890, LOC104798893, LOC104798908, LOC104798909, LOC104799099, LOC104799164, LOC104799247, LOC104799326, LOC104799327, LOC104799376, LOC104799382, LOC104799444, LOC104799466, LOC104799558, LOC104799594, LOC104799631, LOC104799647, LOC104799665,
LOC104799758, LOC104799813, LOC104800270, LOC104800289, LOC104800327, LOC104800383, LOC104800530, LOC104800629, LOC104800702, LOC104800703, LOC104800707, LOC104800942, LOC104800999, LOC104801013, LOC104801050, LOC104801141, LOC104801298, LOC104801375, LOC104801440, LOC104801606, LOC104801946, LOC104801954, LOC104801999, LOC104802041, LOC104802050,
LOC104802060, LOC104802174, LOC104802185, LOC104802241, LOC104802362, LOC104802394, LOC104802469, LOC104802577, LOC104802604, LOC104802670, LOC104802758, LOC104803098, LOC104803422, LOC104803504, LOC104803571, LOC104803714, LOC104803783, LOC104803844, LOC104803984, LOC104804266, LOC104804274, LOC104804490, LOC104804609, LOC104804800, LOC104804808,
LOC104804823, LOC104804835, LOC104804888, LOC104805018, LOC104805036, LOC104805057, LOC104805069, LOC104805088, LOC104805153, LOC104805177, LOC104805584, LOC104805701, LOC104805825, LOC104805929, LOC104805938, LOC104805943, LOC104805955, LOC104805971, LOC104805972, LOC104806046, LOC104806173, LOC104806176, LOC104806276, LOC104806397, LOC104806421,
LOC104806426, LOC104806431, LOC104806436, LOC104806437, LOC104806443, LOC104806490, LOC104806510, LOC104806515, LOC104806554, LOC104806569, LOC104806646, LOC104806805, LOC104806806, LOC104806916, LOC104806926, LOC104806971, LOC104807027, LOC104807159, LOC104807364, LOC104807405, LOC104807460, LOC104807527, LOC104807671, LOC104808171, LOC104808362,
LOC104808446, LOC104808459, LOC104808498, LOC104808727, LOC104808781, LOC104808895, LOC104808925, LOC104808969, LOC104809007, LOC104809076, LOC104809223, LOC104809275, LOC104809316, LOC104809358, LOC104809499, LOC104809729, LOC104809999, LOC104810065, LOC104810099, LOC104810181, LOC104810657, LOC104810681, LOC104810861, LOC104810921, LOC104810925,
LOC104810926, LOC104811072, LOC104811558, LOC104811615, LOC104811850, LOC104811968, LOC104811969, LOC104812175, LOC104812193, LOC104812277, LOC104812350, LOC104812357, LOC104812492, LOC104812580, LOC104812584, LOC104812710, LOC104812725, LOC104812733, LOC104812942, LOC104813043, LOC104813062, LOC104813216, LOC104813290, LOC104813364, LOC104813373,
LOC104813436, LOC104813546, LOC104813592, LOC104813851, LOC104813852, LOC104813923, LOC104814013, LOC104814172, LOC104814393, LOC104814403, LOC104814465, LOC104814466, LOC104814572, LOC104814573, LOC104814760, LOC104814790, LOC104814872, LOC104814894, LOC104814969, LOC104815124, LOC104815141, LOC104815301, LOC104815312, LOC104815344, LOC104815356,
LOC104815495, LOC104816029, LOC104816066, LOC104816103, LOC104816150, LOC104816313, LOC104816314, LOC104816324, LOC104816471, LOC104816536, LOC104816537, LOC104816658, LOC104816701, LOC104816724, LOC104816783, LOC104816806, LOC104816832, LOC104816926, LOC104817044, LOC104817202, LOC104817235, LOC104817240, LOC104817259, LOC104817297, LOC104817311,
LOC104817339, LOC104817405, LOC104817426, LOC104817462, LOC104817498, LOC104817504, LOC104817664, LOC104817665, LOC104817692, LOC104817714, LOC104817981, LOC104817982, LOC104818104, LOC104818186, LOC104818212, LOC104818239, LOC104818242, LOC104818243, LOC104818301, LOC104818426, LOC104818482, LOC104818594, LOC104818597, LOC104818692, LOC104818769,
LOC104818832, LOC104818837, LOC104818848, LOC104818961, LOC104819322, LOC104819377, LOC104819401, LOC104819417, LOC104819419, LOC104819429, LOC104819546, LOC104819773, LOC104819822, LOC104819911, LOC104820000, LOC104820153, LOC104820387, LOC104820397, LOC104820415, LOC104820439, LOC104820446, LOC104820457, LOC104820517, LOC104820538, LOC104820560,
LOC104820629, LOC104820692, LOC104820871, LOC104821076, LOC104821234, LOC104821253, LOC104821314, LOC104821607, LOC104821650, LOC104821690, LOC104821694, LOC104821697, LOC104821700, LOC104822066, LOC104822269, LOC104822346, LOC104822419, LOC104822514, LOC104822606, LOC104823012, LOC104823096, LOC104823101, LOC104823108, LOC104823172, LOC104823289,
LOC104823290, LOC104823312, LOC104823383, LOC104823420, LOC104823471, LOC104823501, LOC104823541, LOC104823649, LOC104823808, LOC104823897, LOC104823928, LOC104823953, LOC104824002, LOC104824054, LOC104824148, LOC104824184, LOC104824220, LOC104824252, LOC104824309, LOC104824423, LOC104824541, LOC104824542, LOC104824667, LOC104824672, LOC104824797,
LOC104824836, LOC104824856, LOC104824931, LOC104825007, LOC104825038, LOC104825081, LOC104825193, LOC104825241, LOC104825242, LOC104825244, LOC104825419, LOC104825503, LOC104825557, LOC104825578, LOC104825582, LOC104825860, LOC104825873, LOC104825924, LOC104826108, LOC104826151, LOC104826344, LOC104826716, LOC104826718, LOC104826755, LOC104827015,
LOC104827067, LOC104827106, LOC104827124, LOC104827262, LOC104827365, LOC104827530, LOC104827545, LOC104827625, LOC104827635, LOC104827694, TRNAA-UGC, TRNAV-AAC

Product: uncharacterized LOC104826936
